A KEGG organism pathway
Organism: Devosia ginsengisoli (Prokaryotes > Bacteria > Alphaproteobacteria > Devosia)
Projected from a reference pathway through KEGG orthologs, so not all of it need apply to this organism.

[Reactions]
  Daidzin => Daidzein. Daidzin + H2O <=> Daidzein + beta-D-Glucose (R13051, EC 3.2.1.21). Catalysed by beta-glucosidase: FPZ08_13925; beta-glucosidase: FPZ08_00275.
  Genistin => Genistein. Genistin + H2O <=> Genistein + beta-D-Glucose (R13052, EC 3.2.1.21). Catalysed by beta-glucosidase: FPZ08_13925; beta-glucosidase: FPZ08_00275.
  Rutin => Isoquercitrin. Rutin + H2O <=> Isoquercitrin + beta-L-Rhamnose (R13063, EC 3.2.1.40). Catalysed by alpha-L-rhamnosidase: FPZ08_21315.
  Isoquercitrin => Quercetin. Isoquercitrin + H2O <=> Quercetin + beta-D-Glucose (R13065, EC 3.2.1.21). Catalysed by beta-glucosidase: FPZ08_13925; beta-glucosidase: FPZ08_00275.
  Naringin => Naringenin 7-O-beta-D-glucoside. Naringin + H2O <=> Naringenin 7-O-beta-D-glucoside + beta-L-Rhamnose (R13064, EC 3.2.1.40). Catalysed by alpha-L-rhamnosidase: FPZ08_21315.
  Naringenin 7-O-beta-D-glucoside => Naringenin. Naringenin 7-O-beta-D-glucoside + H2O <=> Naringenin + beta-D-Glucose (R13081, EC 3.2.1.21). Catalysed by beta-glucosidase: FPZ08_13925; beta-glucosidase: FPZ08_00275.

[Compounds on the reference map, across all species]
Oxaloacetate; Quercetin; Naringenin; 4-Hydroxyphenylacetate; Phloretin; Dihydrokaempferol; 3,4-Dihydroxyphenylacetate; Apigenin; Luteolin; Taxifolin; Phloretate; Phloroglucinol; Isoquercitrin; Rutin; Eriodictyol; Kaempferol; Genistein; Naringenin 7-O-beta-D-glucoside; Genistin; Naringin; Daidzein; Daidzin; 3,4-Dihydroxyphenylpropanoate; Puerarin; 4-Hydroxycinnamoylmethane; Equol; Dihydrogenistein; Alphitonin; Maesopsin; (R)-Dihydrodaidzein; (S)-Dihydrodaidzein; (3S,4R)-Tetrahydrodaidzein; O-Desmethylangolensin; 6'-Hydroxy-O-desmethylangolensin; 3-Hydroxyphloretin; 5,7,8-Trihydroxy-2-(4-hydroxyphenyl)-2,3-dihydro-4H-chromen-4-one; (2E,4E)-2,4-Dihydroxy-4-[6-(4-hydroxyphenyl)-2,4-dioxodihydro-2H-pyran-3(4H)-ylidene]but-2-enoate; 5-(4-Hydroxyphenyl)-3-oxovalero-delta-lactone; 5-Hydroxy-5-(4-hydroxyphenyl)-3-oxopentanoate; 4-Hydroxy-4-(4-hydroxyphenyl)-butan-2-one; Genistein 7-O-phosphate; Genistein 4'-O-phosphate

The pathway described above: Degradation of flavonoids - Devosia ginsengisoli
KEGG pathway dea00946
Class: Metabolism > Biosynthesis of other secondary metabolites

Flavonoids are polyphenolic compounds with the C6-C3-C6 skeleton structure. Natural flavonoids, including their O-glycoside and C-glycoside forms, are synthesized as plant secondary metabolites and thus ubiquitously found in foods of plant origin. Because of the potential health benefits of dietary flavonoids, there has been much interest in characterizing the involvement of gut microbiome and identifying key metabolites and their interactions. For example, equol metabolized from soy products is known to have estrogenic activity.

[Related pathways]
  Citrate cycle (TCA cycle)
